Cationic antimicrobial peptide (CAMP) resistance - Uncultured Sphingopyxis sp. UC10
KEGG pathway sphu01503
Organism: Uncultured Sphingopyxis sp. UC10 (Prokaryotes > Bacteria > Alphaproteobacteria > Sphingopyxis)
Derived from the reference map by orthology, which does not show that the pathway is active here.
Class: Human Diseases > Drug resistance: antimicrobial

## Interactions and regulation (reference wiring, genes placed by orthology)
- Key: -> activation, -| inhibition, => induced expression, =| repressed expression, --- binding, -+- dissociation, ..> indirect effect, -/- lost interaction, ... state change.
- acrA --- acrD/acrB
- the complex of acrA + acrD/acrB --- SPPYR_3700 [tolC]/SPPYR_3283 [tolC]

## Genes
- SPPYR_3903: N-acetylmuramoyl-L-alanine amidase [K01448; EC 3.5.1.28]
- SPPYR_3304: Peptidase S1C, Do [K04771; EC 3.4.21.107]
- SPPYR_0249: Peptidyl-prolyl cis-trans isomerase, cyclophilin type [K03767; EC 5.2.1.8]
- acrA (SPPYR_3526): multidrug efflux system [K03585]
- acrA (SPPYR_2365): multidrug efflux system [K03585]
- acrD (SPPYR_3527): aminoglycoside/multidrug efflux system [K18138]
- acrB (SPPYR_2366): multidrug efflux system protein [K18138]
- SPPYR_3700: Type I secretion outer membrane protein, TolC [K12340]
- SPPYR_3283: Type I secretion outer membrane protein, TolC [K12340]
